# Alanine, aspartate and glutamate metabolism - Thermocaproicibacter melissae
KEGG pathway tmel00250
Organism: Thermocaproicibacter melissae (Prokaryotes > Bacteria > Clostridia > Thermocaproicibacter)
Genes are placed on KEGG's reference pathway by orthology. The organism may not use every step.
Class: Metabolism > Amino acid metabolism

Reactions:
  L-Glutamate <=> Ammonia + 2-Oxoglutarate. L-Glutamate + NADP+ + H2O <=> 2-Oxoglutarate + Ammonia + NADPH + H+ (R00248, EC 1.4.1.13, 1.4.1.4). Catalysed by glutamate dehydrogenase (NADP+): gdhA (NOG13_03340); glutamate synthase (NADPH) small chain: gltA (NOG13_05415).
  L-Glutamine + 2-Oxoglutarate => L-Glutamate. 2 L-Glutamate + NADP+ <=> L-Glutamine + 2-Oxoglutarate + NADPH + H+ (R00114, EC 1.4.1.13). Catalysed by glutamate synthase (NADPH) small chain: gltA.
  L-Glutamate => L-Glutamine. ATP + L-Glutamate + Ammonia <=> ADP + Orthophosphate + L-Glutamine (R00253, EC 6.3.1.2). Catalysed by glutamine synthetase: glnA (NOG13_03345), NOG13_07090.
  L-Glutamine => Ammonia + L-Glutamate. L-Glutamine + H2O <=> L-Glutamate + Ammonia (R00256, EC 6.3.5.5). Catalysed by carbamoyl-phosphate synthase large subunit: carB (NOG13_03370); carbamoyl-phosphate synthase small subunit: NOG13_03365.
  L-Glutamine => Carbamoyl phosphate. 2 ATP + L-Glutamine + HCO3- + H2O <=> 2 ADP + Orthophosphate + L-Glutamate + Carbamoyl phosphate (R00575, EC 6.3.5.5). Catalysed by carbamoyl-phosphate synthase large subunit: carB; carbamoyl-phosphate synthase small subunit: NOG13_03365.
  L-Glutamine => D-Glucosamine 6-phosphate. L-Glutamine + D-Fructose 6-phosphate <=> L-Glutamate + D-Glucosamine 6-phosphate (R00768, EC 2.6.1.16). Catalysed by glutamine---fructose-6-phosphate transaminase (isomerizing): glmS (NOG13_03395).
  L-Glutamine => 5-Phosphoribosylamine. 5-Phosphoribosylamine + Diphosphate + L-Glutamate <=> L-Glutamine + 5-Phospho-alpha-D-ribose 1-diphosphate + H2O (R01072, EC 2.4.2.14). Catalysed by amidophosphoribosyltransferase: purF (NOG13_03380).
  L-Aspartate <=> L-Asparagine. ATP + L-Aspartate + L-Glutamine + H2O <=> AMP + Diphosphate + L-Asparagine + L-Glutamate (R00578, EC 6.3.5.4). Catalysed by asparagine synthase (glutamine-hydrolysing): asnB (NOG13_04330), asnB (NOG13_05360).
  L-Aspartate => N6-(1,2-Dicarboxyethyl)-AMP. GTP + IMP + L-Aspartate <=> GDP + Orthophosphate + N6-(1,2-Dicarboxyethyl)-AMP (R01135, EC 6.3.4.4). Catalysed by adenylosuccinate synthase: NOG13_03390.
  N6-(1,2-Dicarboxyethyl)-AMP => Fumarate. N6-(1,2-Dicarboxyethyl)-AMP <=> Fumarate + AMP (R01083, EC 4.3.2.2). Catalysed by adenylosuccinate lyase: purB (NOG13_03385).
  L-Aspartate => N-Carbamoyl-L-aspartate. Carbamoyl phosphate + L-Aspartate <=> Orthophosphate + N-Carbamoyl-L-aspartate (R01397, EC 2.1.3.2). Catalysed by aspartate carbamoyltransferase catalytic subunit: pyrB (NOG13_04200).
  L-Aspartate => N-(L-Arginino)succinate. ATP + L-Citrulline + L-Aspartate <=> AMP + Diphosphate + N-(L-Arginino)succinate (R01954, EC 6.3.4.5). Catalysed by argininosuccinate synthase: NOG13_07640.
  N-(L-Arginino)succinate => Fumarate. N-(L-Arginino)succinate <=> Fumarate + L-Arginine (R01086, EC 4.3.2.1). Catalysed by argininosuccinate lyase: argH (NOG13_07635).
